Organism: Dioscorea dumetorum
Source: MapMan bin assignment (PLAZA 5.0)

Genes assigned to this bin (2):
- DDU009G0084
- DDU256G0360

MapMan bin: Phytohormone action > abscisic acid > perception and signalling > perception modulator (ABAR)
Identifier: 11.1.2.6
Parent bin: Phytohormone action > abscisic acid > perception and signalling
